Organism: Eragrostis curvula
Source: MapMan bin assignment (PLAZA 5.0)

Genes assigned to this bin (1):
- EJB05_07012

MapMan bin: Cellular respiration > oxidative phosphorylation > NADH dehydrogenase complex > non-core modules > alpha subcomplex > component NDUFA8
Identifier: 2.4.1.4.1.7
Parent bin: Cellular respiration > oxidative phosphorylation > NADH dehydrogenase complex > non-core modules > alpha subcomplex
